One subsystem of iMM1865 (Mouse-GEM), a genome-scale metabolic model of Mus musculus: 242 reactions.

reaction | equation | compartment | EC | gene rule | PMID
Metabolism (Formation/Degradation) of AlaArgCys | 2 H2O + Alanyl-Arginyl-Cysteine ⇌ L-Alanine + L-Cysteine + L-Arginine | cytoplasm | - | - | -
Metabolism (Formation/Degradation) of AlaArgGly | 2 H2O + Alanyl-Arginyl-Glycine ⇌ L-Alanine + Glycine + L-Arginine | cytoplasm | - | - | -
Metabolism (Formation/Degradation) of AlaAsnLeu | 2 H2O + Alanyl-Asparaginyl-Leucine ⇌ L-Asparagine + L-Alanine + L-Leucine | cytoplasm | - | - | -
Metabolism (Formation/Degradation) of AlaGlyLys | 2 H2O + Alanyl-Glycyl-Lysine ⇌ L-Alanine + Glycine + L-Lysine | cytoplasm | - | - | -
Metabolism (Formation/Degradation) of AlaHisAla | 2 H2O + Alanyl-Histidyl-Alanine ⇌ 2 L-Alanine + L-Histidine | cytoplasm | - | - | -
Metabolism (Formation/Degradation) of AlaLysThr | 2 H2O + Alanyl-Lysine-Threonine ⇌ L-Alanine + L-Threonine + L-Lysine | cytoplasm | - | - | -
Metabolism (Formation/Degradation) of ArgAlaPhe | 2 H2O + Arginyl-Alanine-Phenylalanine ⇌ L-Alanine + L-Arginine + L-Phenylalanine | cytoplasm | - | - | -
Metabolism (Formation/Degradation) of ArgAlaThr | 2 H2O + Arginyl-Alanyl-Threonine ⇌ L-Alanine + L-Threonine + L-Arginine | cytoplasm | - | - | -
Metabolism (Formation/Degradation) of AspAlaArg | 2 H2O + Asparaginyl-Alanyl-Arginine ⇌ L-Aspartate + L-Alanine + L-Arginine | cytoplasm | - | - | -
Metabolism (Formation/Degradation) of GluTrpAla | 2 H2O + Glutamyl-Tryptophanyl-Alanine ⇌ L-Glutamate + L-Alanine + L-Tryptophan | cytoplasm | - | - | -
Metabolism (Formation/Degradation) of HisGlnAla | 2 H2O + Histidyl-Glutaminyl-Alanine ⇌ L-Alanine + L-Glutamine + L-Histidine | cytoplasm | - | - | -
Metabolism (Formation/Degradation) of HisLysAla | 2 H2O + Histidyl-Lysyl-Alanine ⇌ L-Alanine + L-Lysine + L-Histidine | cytoplasm | - | - | -
Metabolism (Formation/Degradation) of LeuAlaArg | 2 H2O + Leucyl-Alanyl-Arginine ⇌ L-Alanine + L-Arginine + L-Leucine | cytoplasm | - | - | -
Metabolism (Formation/Degradation) of PheLysAla | 2 H2O + Phenylalanyl-Lysyl-Alanine ⇌ L-Alanine + L-Lysine + L-Phenylalanine | cytoplasm | - | - | -
Metabolism (Formation/Degradation) of SerArgAla | 2 H2O + Seryl-Arginyl-Alanine ⇌ L-Alanine + L-Serine + L-Arginine | cytoplasm | - | - | -
Metabolism (Formation/Degradation) of TrpAlaPro | 2 H2O + Tryptophanyl-Alanyl-Proline ⇌ L-Alanine + L-Tryptophan + L-Proline | cytoplasm | - | - | -
Metabolism (Formation/Degradation) of TrpArgAla | 2 H2O + Tryptophanyl-Arginyl-Alanine ⇌ L-Alanine + L-Arginine + L-Tryptophan | cytoplasm | - | - | -
Metabolism (Formation/Degradation) of TyrAla | H2O + Tyrosyl-Alanine ⇌ L-Alanine + L-Tyrosine | cytoplasm | - | - | -
Metabolism (Formation/Degradation) of TyrAlaPhe | 2 H2O + Tyrosyl-Alaninyl-Phenylalanine ⇌ L-Alanine + L-Tyrosine + L-Phenylalanine | cytoplasm | - | - | -
Metabolism (Formation/Degradation) of ArgLeuPhe | 2 H2O + Arginyl-Leucyl-Phenylalanine ⇌ L-Arginine + L-Leucine + L-Phenylalanine | cytoplasm | - | - | -
Metabolism (Formation/Degradation) of ArgAlaAla | L-Arginine + D-Alanyl-D-Alanine ⇌ H2O + Arginyl-Alanyl-Alanine | cytoplasm | - | - | -
Metabolism (Formation/Degradation) of ArgArg | H2O + Arginyl-Arginine ⇌ 2 L-Arginine | cytoplasm | - | - | -
Metabolism (Formation/Degradation) of ArgArgLys | 2 H2O + Arginyl-Arginyl-Lysine ⇌ L-Lysine + 2 L-Arginine | cytoplasm | - | - | -
Metabolism (Formation/Degradation) of ArgArgMet | 2 H2O + Arginyl-Arginyl-Metheonine ⇌ 2 L-Arginine + L-Methionine | cytoplasm | - | - | -
Metabolism (Formation/Degradation) of ArgCysGly | 2 H2O + Arginyl-Cystinyl-Glycine ⇌ L-Cysteine + Glycine + L-Arginine | cytoplasm | - | - | -
Metabolism (Formation/Degradation) of ArgCysSer | 2 H2O + Arginyl-Cystinyl-Serine ⇌ L-Cysteine + L-Serine + L-Arginine | cytoplasm | - | - | -
Metabolism (Formation/Degradation) of ArgGluGlu | 2 H2O + Arginyl-Glutamyl-Glutamate ⇌ 2 L-Glutamate + L-Arginine | cytoplasm | - | - | -
Metabolism (Formation/Degradation) of ArgGluPro | 2 H2O + Arginyl-Glutamyl-Proline ⇌ L-Glutamate + L-Arginine + L-Proline | cytoplasm | - | - | -
Metabolism (Formation/Degradation) of ArgGlyGly | L-Arginine + Glycyl-Glycine ⇌ H2O + Arginyl-Glycyl-Glycine | cytoplasm | - | - | -
Metabolism (Formation/Degradation) of ArgHisThr | 2 H2O + Arginyl-Histidyl-Threonine ⇌ L-Threonine + L-Arginine + L-Histidine | cytoplasm | - | - | -
Metabolism (Formation/Degradation) of ArgLysAsp | 2 H2O + Arginyl-Lysyl-Aspartate ⇌ L-Aspartate + L-Lysine + L-Arginine | cytoplasm | - | - | -
Metabolism (Formation/Degradation) of ArgPheArg | 2 H2O + Arginyl-Phenylalanine-Arginine ⇌ 2 L-Arginine + L-Phenylalanine | cytoplasm | - | - | -
Metabolism (Formation/Degradation) of ArgProMet | 2 H2O + Arginyl-Prolyl-Methionine ⇌ L-Arginine + L-Methionine + L-Proline | cytoplasm | - | - | -
Metabolism (Formation/Degradation) of ArgProThr | 2 H2O + Arginyl-Prolyl-Threonine ⇌ L-Threonine + L-Arginine + L-Proline | cytoplasm | - | - | -
Metabolism (Formation/Degradation) of ArgSerSer | 2 H2O + Arginyl-Seryl-Serine ⇌ 2 L-Serine + L-Arginine | cytoplasm | - | - | -
Metabolism (Formation/Degradation) of ArgtyrVal | 2 H2O + Argtyrval ⇌ L-Arginine + L-Tyrosine + L-Valine | cytoplasm | - | - | -
Metabolism (Formation/Degradation) of ArgValCys | 2 H2O + Arginyl-Valyl-Cysteine ⇌ L-Cysteine + L-Arginine + L-Valine | cytoplasm | - | - | -
Metabolism (Formation/Degradation) of ArgValTrp | 2 H2O + Arginyl-Valyl-Tryptophan ⇌ L-Arginine + L-Tryptophan + L-Valine | cytoplasm | - | - | -
Metabolism (Formation/Degradation) of AsnAsnArg | 2 H2O + Asparaginyl-Asparaginyl-Arginine ⇌ 2 L-Asparagine + L-Arginine | cytoplasm | - | - | -
Metabolism (Formation/Degradation) of GluArgLeu | 2 H2O + Glutaminyl-Arginyl-Leucine ⇌ L-Glutamate + L-Arginine + L-Leucine | cytoplasm | - | - | -
Metabolism (Formation/Degradation) of HisArgCys | 2 H2O + Histidyl-Arginyl-Cysteine ⇌ L-Cysteine + L-Arginine + L-Histidine | cytoplasm | - | - | -
Metabolism (Formation/Degradation) of HisArgSer | 2 H2O + Histidyl-Arginyl-Serine ⇌ L-Serine + L-Arginine + L-Histidine | cytoplasm | - | - | -
Metabolism (Formation/Degradation) of HisPheArg | 2 H2O + Histidyl-Phenylalanyl-Arginine ⇌ L-Arginine + L-Histidine + L-Phenylalanine | cytoplasm | - | - | -
Metabolism (Formation/Degradation) of IleArgIle | 2 H2O + Isoleucyl-Arginyl-Isoleucine ⇌ L-Arginine + 2 L-Isoleucine | cytoplasm | - | - | -
Metabolism (Formation/Degradation) of IleGlyArg | 2 H2O + Isolecyl-Glycyl-Arginine ⇌ Glycine + L-Arginine + L-Isoleucine | cytoplasm | - | - | -
Metabolism (Formation/Degradation) of IleSerArg | 2 H2O + Isolecyl-Seryl-Arginine ⇌ L-Serine + L-Arginine + L-Isoleucine | cytoplasm | - | - | -
Metabolism (Formation/Degradation) of LeuProArg | 2 H2O + Leucyl-Prolyl-Arginine ⇌ L-Arginine + L-Leucine + L-Proline | cytoplasm | - | - | -
Metabolism (Formation/Degradation) of LeuTrpArg | 2 H2O + Leucyl-Tryptophanyl-Arginine ⇌ L-Arginine + L-Leucine + L-Tryptophan | cytoplasm | - | - | -
Metabolism (Formation/Degradation) of LysArgLeu | 2 H2O + H+ + Lysyl-Arginyl-Leucine ⇌ L-Lysine + L-Arginine + L-Leucine | cytoplasm | - | - | -
Metabolism (Formation/Degradation) of LysTrpArg | 2 H2O + Lysyl-Tryptophanyl-Arginine ⇌ L-Lysine + L-Arginine + L-Tryptophan | cytoplasm | - | - | -
Metabolism (Formation/Degradation) of MetArgLeu | 2 H2O + Methionyl-Arginyl-Leucine ⇌ L-Arginine + L-Methionine + L-Leucine | cytoplasm | - | - | -
Metabolism (Formation/Degradation) of MetGlyArg | 2 H2O + Methionyl-Glycyl-Arginine ⇌ Glycine + L-Arginine + L-Methionine | cytoplasm | - | - | -
Metabolism (Formation/Degradation) of MetPheArg | 2 H2O + Methionyl-Phenylalanyl-Arginine ⇌ L-Arginine + L-Methionine + L-Phenylalanine | cytoplasm | - | - | -
Metabolism (Formation/Degradation) of PheProArg | 2 H2O + Phenylalanyl-Prolyl-Arginine ⇌ L-Arginine + L-Phenylalanine + L-Proline | cytoplasm | - | - | -
Metabolism (Formation/Degradation) of ProArgAsp | 2 H2O + Prolyl-Arginyl-Aspartate ⇌ L-Aspartate + L-Arginine + L-Proline | cytoplasm | - | - | -
Metabolism (Formation/Degradation) of ProArgCys | 2 H2O + Prolyl-Arginyl-Cysteine ⇌ L-Cysteine + L-Arginine + L-Proline | cytoplasm | - | - | -
Metabolism (Formation/Degradation) of ProLeuArg | 2 H2O + Prolyl-Leucyl-Arginine ⇌ L-Arginine + L-Leucine + L-Proline | cytoplasm | - | - | -
Metabolism (Formation/Degradation) of ProProArg | 2 H2O + Prolyl-Prolyl-Arginine ⇌ L-Arginine + 2 L-Proline | cytoplasm | - | - | -
Metabolism (Formation/Degradation) of SerArgTrp | 2 H2O + Seryl-Arginyl-Tryptophan ⇌ L-Serine + L-Arginine + L-Tryptophan | cytoplasm | - | - | -
Metabolism (Formation/Degradation) of SerCysArg | 2 H2O + Seryl-Cysteinyl-Arginine ⇌ L-Cysteine + L-Serine + L-Arginine | cytoplasm | - | - | -
Metabolism (Formation/Degradation) of ThrArgtyr | 2 H2O + Threonyl-Arginyl-Tyrosine ⇌ L-Threonine + L-Arginine + L-Tyrosine | cytoplasm | - | - | -
Metabolism (Formation/Degradation) of ThrIleArg | 2 H2O + Threonyl-Isoleucyl-Arginine ⇌ L-Threonine + L-Arginine + L-Isoleucine | cytoplasm | - | - | -
Metabolism (Formation/Degradation) of ThrMetArg | 2 H2O + Threonyl-Methionyl-Arginine ⇌ L-Threonine + L-Arginine + L-Methionine | cytoplasm | - | - | -
Metabolism (Formation/Degradation) of ThrPheArg | 2 H2O + Threonyl-Phenylalanyl-Arginine ⇌ L-Threonine + L-Arginine + L-Phenylalanine | cytoplasm | - | - | -
Metabolism (Formation/Degradation) of ThrSerArg | 2 H2O + Threonyl-Seryl-Arginine ⇌ L-Serine + L-Threonine + L-Arginine | cytoplasm | - | - | -
Metabolism (Formation/Degradation) of ThrThrArg | 2 H2O + Threonyl-Threonyl-Arginine ⇌ 2 L-Threonine + L-Arginine | cytoplasm | - | - | -
Metabolism (Formation/Degradation) of TrpMetArg | 2 H2O + Tryptophanyl-Methionyl-Arginine ⇌ L-Arginine + L-Methionine + L-Tryptophan | cytoplasm | - | - | -
Metabolism (Formation/Degradation) of TyrArgGlu | 2 H2O + Tyrosyl-Arginyl-Glutamate ⇌ L-Glutamate + L-Arginine + L-Tyrosine | cytoplasm | - | - | -
Metabolism (Formation/Degradation) of TyrArgSer | 2 H2O + Tyrosyl-Arginyl-Serine ⇌ L-Serine + L-Arginine + L-Tyrosine | cytoplasm | - | - | -
Metabolism (Formation/Degradation) of TyrAspArg | 2 H2O + Tyrosyl-Aspartyl-Arginine ⇌ L-Aspartate + L-Arginine + L-Tyrosine | cytoplasm | - | - | -
Metabolism (Formation/Degradation) of TyrLeuArg | 2 H2O + Tyrosyl-Leucyl-Arginine ⇌ L-Arginine + L-Tyrosine + L-Leucine | cytoplasm | - | - | -
Metabolism (Formation/Degradation) of ValArgGly | 2 H2O + Valyl-Arginyl-Glycine ⇌ Glycine + L-Arginine + L-Valine | cytoplasm | - | - | -
Metabolism (Formation/Degradation) of ValPheArg | 2 H2O + Valyl-Phenylalanyl-Arginine ⇌ L-Arginine + L-Phenylalanine + L-Valine | cytoplasm | - | - | -
Metabolism (Formation/Degradation) of ValSerArg | 2 H2O + Valyl-Seryl-Arginine ⇌ L-Serine + L-Arginine + L-Valine | cytoplasm | - | - | -
Metabolism (Formation/Degradation) of CysSerMet | 2 H2O + Cystyl-Seryl-Methionine ⇌ L-Cysteine + L-Serine + L-Methionine | cytoplasm | - | - | -
Metabolism (Formation/Degradation) of AsnCysCys | 2 H2O + Asparaginyl-Cysteinyl-Cysteine ⇌ L-Asparagine + 2 L-Cysteine | cytoplasm | - | - | -
Metabolism (Formation/Degradation) of AsnMetPro | 2 H2O + Asparaginyl-Methionyl-Proline ⇌ L-Asparagine + L-Methionine + L-Proline | cytoplasm | - | - | -
Metabolism (Formation/Degradation) of AsnPheAsp | 2 H2O + Asparaginyl-Phenylalanyl-Aspartate ⇌ L-Aspartate + L-Asparagine + L-Phenylalanine | cytoplasm | - | - | -
Metabolism (Formation/Degradation) of AsnPheCys | 2 H2O + Asparaginyl-Phenylalanyl-Cysteine ⇌ L-Asparagine + L-Cysteine + L-Phenylalanine | cytoplasm | - | - | -
Metabolism (Formation/Degradation) of AsntyrGly | 2 H2O + Asparaginyl-Tyrosyl-Glycine ⇌ L-Asparagine + Glycine + L-Tyrosine | cytoplasm | - | - | -
Metabolism (Formation/Degradation) of AsntyrPhe | 2 H2O + Asparaginyl-Tyrosyl-Phenylalanine ⇌ L-Asparagine + L-Tyrosine + L-Phenylalanine | cytoplasm | - | - | -
Metabolism (Formation/Degradation) of AsntyrThr | 2 H2O + Asparaginyl-Tyrosyl-Threonine ⇌ L-Asparagine + L-Threonine + L-Tyrosine | cytoplasm | - | - | -
Metabolism (Formation/Degradation) of AspAsnGlu | 2 H2O + Aspartyl-Asparaginyl-Glutamate ⇌ L-Glutamate + L-Aspartate + L-Asparagine | cytoplasm | - | - | -
Metabolism (Formation/Degradation) of AspValAsn | 2 H2O + Aspartyl-Valyl-Asparagine ⇌ L-Aspartate + L-Asparagine + L-Valine | cytoplasm | - | - | -
Metabolism (Formation/Degradation) of CysAsnMet | 2 H2O + Cystyl-Asparaginyl-Methionine ⇌ L-Asparagine + L-Cysteine + L-Methionine | cytoplasm | - | - | -
Metabolism (Formation/Degradation) of CystyrAsn | 2 H2O + Cystyl-Tyrosyl-Asparagine ⇌ L-Asparagine + L-Cysteine + L-Tyrosine | cytoplasm | - | - | -
Metabolism (Formation/Degradation) of GlnAsnGln | 2 H2O + Glutaminyl-Asparaginyl-Glutamine ⇌ L-Asparagine + 2 L-Glutamine | cytoplasm | - | - | -
Metabolism (Formation/Degradation) of GluAsnLeu | 2 H2O + Glutaminyl-Asparaginyl-Leucine ⇌ L-Glutamate + L-Asparagine + L-Leucine | cytoplasm | - | - | -
Metabolism (Formation/Degradation) of GlyHisAsn | 2 H2O + Glycyl-Histidyl-Asparagine ⇌ L-Asparagine + Glycine + L-Histidine | cytoplasm | - | - | -
Metabolism (Formation/Degradation) of IleAsnHis | 2 H2O + Isoleucyl-Asparaginyl-Histidine ⇌ L-Asparagine + L-Histidine + L-Isoleucine | cytoplasm | - | - | -
Metabolism (Formation/Degradation) of LeuAsnAsp | 2 H2O + Leucyl-Asparaginyl-Aspartate ⇌ L-Aspartate + L-Asparagine + L-Leucine | cytoplasm | - | - | -
Metabolism (Formation/Degradation) of MetAsntyr | 2 H2O + Methionyl-Asparaginyl-Tyrosine ⇌ L-Asparagine + L-Methionine + L-Tyrosine | cytoplasm | - | - | -
Metabolism (Formation/Degradation) of PheAsnMet | 2 H2O + Phenylalanyl-Asparaginyl-Methionine ⇌ L-Asparagine + L-Methionine + L-Phenylalanine | cytoplasm | - | - | -
Metabolism (Formation/Degradation) of PhePheAsn | 2 H2O + Phenylalanyl-Phenylalaninyl-Asparagine ⇌ L-Asparagine + 2 L-Phenylalanine | cytoplasm | - | - | -
Metabolism (Formation/Degradation) of ProAsnCys | 2 H2O + Prolyl-Asparaginyl-Cysteine ⇌ L-Asparagine + L-Cysteine + L-Proline | cytoplasm | - | - | -
Metabolism (Formation/Degradation) of ThrAsntyr | 2 H2O + Threonyl-Asparaginyl-Tyrosine ⇌ L-Asparagine + L-Threonine + L-Tyrosine | cytoplasm | - | - | -
Metabolism (Formation/Degradation) of ValHisAsn | 2 H2O + Valyl-Histidyl-Asparagine ⇌ L-Asparagine + L-Histidine + L-Valine | cytoplasm | - | - | -
Metabolism (Formation/Degradation) of AspHisCys | 2 H2O + Aspartyl-Histidyl-Cysteine ⇌ L-Aspartate + L-Cysteine + L-Histidine | cytoplasm | - | - | -
Metabolism (Formation/Degradation) of AspGlu | H2O + Aspartyl-Glutamate ⇌ L-Glutamate + L-Aspartate | cytoplasm | - | - | -
Metabolism (Formation/Degradation) of AspGluPro | 2 H2O + Aspartyl-Glutamyl-Proline ⇌ L-Glutamate + L-Aspartate + L-Proline | cytoplasm | - | - | -
Metabolism (Formation/Degradation) of AspGluTrp | 2 H2O + Aspartyl-Glutamyl-Tryptophan ⇌ L-Glutamate + L-Aspartate + L-Tryptophan | cytoplasm | - | - | -
Metabolism (Formation/Degradation) of AspHisPro | 2 H2O + Aspartyl-Histidyl-Proline ⇌ L-Aspartate + L-Histidine + L-Proline | cytoplasm | - | - | -
Metabolism (Formation/Degradation) of AspLysGlu | 2 H2O + Aspartyl-Lysyl-Glutamate ⇌ L-Glutamate + L-Aspartate + L-Lysine | cytoplasm | - | - | -
Metabolism (Formation/Degradation) of AspLysHis | 2 H2O + Aspartyl-Lysyl-Histidine ⇌ L-Aspartate + L-Lysine + L-Histidine | cytoplasm | - | - | -
Metabolism (Formation/Degradation) of AspMetAsp | 2 H2O + Aspartyl-Methionyl-Aspartate ⇌ 2 L-Aspartate + L-Methionine | cytoplasm | - | - | -
Metabolism (Formation/Degradation) of AspProLys | 2 H2O + Aspartyl-Prolyl-Lysine ⇌ L-Aspartate + L-Lysine + L-Proline | cytoplasm | - | - | -
Metabolism (Formation/Degradation) of CysAspPhe | 2 H2O + Cystyl-Aspartyl-Phenylalanine ⇌ L-Aspartate + L-Cysteine + L-Phenylalanine | cytoplasm | - | - | -
Metabolism (Formation/Degradation) of HisAsp | H2O + Histidyl-Aspartate ⇌ L-Aspartate + L-Histidine | cytoplasm | - | - | -
Metabolism (Formation/Degradation) of IleAsp | H2O + Isolecyl-Aspartate ⇌ L-Aspartate + L-Isoleucine | cytoplasm | - | - | -
Metabolism (Formation/Degradation) of LeuAspLys | 2 H2O + Leucyl-Aspartyl-Lysine ⇌ L-Aspartate + L-Lysine + L-Leucine | cytoplasm | - | - | -
Metabolism (Formation/Degradation) of PheAsp | H2O + Phenylalanyl-Aspartate ⇌ L-Aspartate + L-Phenylalanine | cytoplasm | - | - | -
Metabolism (Formation/Degradation) of PheLeuAsp | 2 H2O + Phenylalanyl-Leucyl-Aspartate ⇌ L-Aspartate + L-Leucine + L-Phenylalanine | cytoplasm | - | - | -
Metabolism (Formation/Degradation) of TrpAspAsp | 2 H2O + Tryptophanyl-Aspartyl-Aspartate ⇌ 2 L-Aspartate + L-Tryptophan | cytoplasm | - | - | -
Metabolism (Formation/Degradation) of TrpValAsp | 2 H2O + Tryptophanyl-Valyl-Aspartate ⇌ L-Aspartate + L-Tryptophan + L-Valine | cytoplasm | - | - | -
Metabolism (Formation/Degradation) of TrpGlyAsp | 2 H2O + Tryptophanyl-Glycyl-Aspartate ⇌ L-Aspartate + Glycine + L-Tryptophan | cytoplasm | - | - | -
Metabolism (Formation/Degradation) of GlyHisLys | 2 H2O + Glycyl-Histidyl-Lysine ⇌ Glycine + L-Lysine + L-Histidine | cytoplasm | - | - | -
Metabolism (Formation/Degradation) of GlyLysCys | 2 H2O + Glycyl-Lysyl-Cysteine ⇌ L-Cysteine + Glycine + L-Lysine | cytoplasm | - | - | -
Metabolism (Formation/Degradation) of CysCys | H2O + Cystyl-Cysteine ⇌ 2 L-Cysteine | cytoplasm | - | - | -
Metabolism (Formation/Degradation) of CysGlnMet | 2 H2O + Cystyl-Glutaminyl-Methionine ⇌ L-Cysteine + L-Glutamine + L-Methionine | cytoplasm | - | - | -
Metabolism (Formation/Degradation) of CysGluHis | 2 H2O + Cystyl-Glutamyl-Histidine ⇌ L-Glutamate + L-Cysteine + L-Histidine | cytoplasm | - | - | -
Metabolism (Formation/Degradation) of CysGluTrp | 2 H2O + Cystyl-Glutamyl-Tryptophan ⇌ L-Glutamate + L-Cysteine + L-Tryptophan | cytoplasm | - | - | -
Metabolism (Formation/Degradation) of CysLeuThr | 2 H2O + Cystyl-Leucyl-Threonine ⇌ L-Cysteine + L-Threonine + L-Leucine | cytoplasm | - | - | -
Metabolism (Formation/Degradation) of HisCysCys | 2 H2O + Histidyl-Cystyl-Cysteine ⇌ 2 L-Cysteine + L-Histidine | cytoplasm | - | - | -
Metabolism (Formation/Degradation) of LysCysHis | 2 H2O + Lysyl-Cysteinyl-Histidine ⇌ L-Cysteine + L-Lysine + L-Histidine | cytoplasm | - | - | -
Metabolism (Formation/Degradation) of ProCys | H2O + Prolyl-Cysteine ⇌ L-Cysteine + L-Proline | cytoplasm | - | - | -
Metabolism (Formation/Degradation) of TyrCysGly | 2 H2O + Tyrosyl-Cysteinyl-Glycine ⇌ L-Cysteine + Glycine + L-Tyrosine | cytoplasm | - | - | -
Metabolism (Formation/Degradation) of TyrCysThr | 2 H2O + Tyrosyl-Cysteinyl-Threonine ⇌ L-Cysteine + L-Threonine + L-Tyrosine | cytoplasm | - | - | -
Metabolism (Formation/Degradation) of GluThr | H2O + Glutamyl-Threonine ⇌ L-Glutamate + L-Threonine | cytoplasm | - | - | -
Metabolism (Formation/Degradation) of GlnProGlu | 2 H2O + Glutaminyl-Prolyl-Glutamate ⇌ L-Glutamate + L-Glutamine + L-Proline | cytoplasm | - | - | -
Metabolism (Formation/Degradation) of GlnHisHis | 2 H2O + Glutaminyl-Histidyl-Histidine ⇌ L-Glutamine + 2 L-Histidine | cytoplasm | - | - | -
Metabolism (Formation/Degradation) of GlnHisLys | 2 H2O + Glutaminyl-Histidyl-Lysine ⇌ L-Glutamine + L-Lysine + L-Histidine | cytoplasm | - | - | -
Metabolism (Formation/Degradation) of GlnLysLys | 2 H2O + Glutaminyl-Lysyl-Lysine ⇌ L-Glutamine + 2 L-Lysine | cytoplasm | - | - | -
Metabolism (Formation/Degradation) of GlnLysTrp | 2 H2O + Glutaminyl-Lysyl-Tryptophan ⇌ L-Glutamine + L-Lysine + L-Tryptophan | cytoplasm | - | - | -
Metabolism (Formation/Degradation) of GlnTrpGlu | 2 H2O + Glutaminyl-Tryptophanyl-Glutamate ⇌ L-Glutamate + L-Glutamine + L-Tryptophan | cytoplasm | - | - | -
Metabolism (Formation/Degradation) of GlntyrLeu | 2 H2O + Glutaminyl-Tyrosyl-Leucine ⇌ L-Glutamine + L-Tyrosine + L-Leucine | cytoplasm | - | - | -
Metabolism (Formation/Degradation) of HisGluGln | 2 H2O + Histidyl-Glutamyl-Glutamine ⇌ L-Glutamate + L-Glutamine + L-Histidine | cytoplasm | - | - | -
Metabolism (Formation/Degradation) of HisMetGln | 2 H2O + Histidyl-Methionyl-Glutamine ⇌ L-Glutamine + L-Methionine + L-Histidine | cytoplasm | - | - | -
Metabolism (Formation/Degradation) of IleGlnGlu | 2 H2O + Isolecyl-Glutaminyl-Glutamate ⇌ L-Glutamate + L-Glutamine + L-Isoleucine | cytoplasm | - | - | -
Metabolism (Formation/Degradation) of LysGlnPhe | 2 H2O + Lysyl-Glutaminyl-Phenylalanine ⇌ L-Glutamine + L-Lysine + L-Phenylalanine | cytoplasm | - | - | -
Metabolism (Formation/Degradation) of MetGlntyr | 2 H2O + Methionyl-Glutaminyl-Tyrosine ⇌ L-Glutamine + L-Methionine + L-Tyrosine | cytoplasm | - | - | -
Metabolism (Formation/Degradation) of PheGlnPhe | 2 H2O + Phenylalanyl-Glutaminyl-Phenylalanine ⇌ L-Glutamine + 2 L-Phenylalanine | cytoplasm | - | - | -
Metabolism (Formation/Degradation) of PhetyrGln | 2 H2O + Phenylalanyl-Tyrosinyl-Glutamine ⇌ L-Glutamine + L-Tyrosine + L-Phenylalanine | cytoplasm | - | - | -
Metabolism (Formation/Degradation) of ProGlnPro | 2 H2O + Prolyl-Glutaminyl-Proline ⇌ L-Glutamine + 2 L-Proline | cytoplasm | - | - | -
Metabolism (Formation/Degradation) of ProValGln | 2 H2O + Prolyl-Valyl-Glutamine ⇌ L-Glutamine + L-Proline + L-Valine | cytoplasm | - | - | -
Metabolism (Formation/Degradation) of ThrGlnGlu | 2 H2O + Threonyl-Glutaminyl-Glutamate ⇌ L-Glutamate + L-Glutamine + L-Threonine | cytoplasm | - | - | -
Metabolism (Formation/Degradation) of ThrGlntyr | 2 H2O + Threonyl-Glutaminyl-Tyrosine ⇌ L-Glutamine + L-Threonine + L-Tyrosine | cytoplasm | - | - | -
Metabolism (Formation/Degradation) of TrpGlnGln | 2 H2O + Tryptophanyl-Glutaminyl-Glutamine ⇌ 2 L-Glutamine + L-Tryptophan | cytoplasm | - | - | -
Metabolism (Formation/Degradation) of TrptyrGln | 2 H2O + Tryptophanyl-Tyrosyl-Glutamine ⇌ L-Glutamine + L-Tyrosine + L-Tryptophan | cytoplasm | - | - | -
Metabolism (Formation/Degradation) of HisTrpHis | 2 H2O + Histidyl-Tryptophanyl-Histidine ⇌ 2 L-Histidine + L-Tryptophan | cytoplasm | - | - | -
Metabolism (Formation/Degradation) of GluMetHis | 2 H2O + Glutamyl-Methioninyl-Histidine ⇌ L-Glutamate + L-Methionine + L-Histidine | cytoplasm | - | - | -
Metabolism (Formation/Degradation) of GluGlu | H2O + Glutamyl-Glutamate ⇌ 2 L-Glutamate | cytoplasm | - | - | -
Metabolism (Formation/Degradation) of GluIleLys | 2 H2O + Glutamyl-Isoleucyl-Lysine ⇌ L-Glutamate + L-Lysine + L-Isoleucine | cytoplasm | - | - | -
Metabolism (Formation/Degradation) of GluLeu | H2O + Glutamyl-Leucine ⇌ L-Glutamate + L-Leucine | cytoplasm | - | - | -
Metabolism (Formation/Degradation) of GluMet | H2O + Glutamyl-Methionine ⇌ L-Glutamate + L-Methionine | cytoplasm | - | - | -
Metabolism (Formation/Degradation) of GluThrLys | 2 H2O + Glutamyl-Threonyl-Lysine ⇌ L-Glutamate + L-Threonine + L-Lysine | cytoplasm | - | - | -
Metabolism (Formation/Degradation) of HisGlu | H2O + Histidyl-Glutamate ⇌ L-Glutamate + L-Histidine | cytoplasm | - | - | -
Metabolism (Formation/Degradation) of HisLysGlu | 2 H2O + Histidyl-Lysyl-Glutamate ⇌ L-Glutamate + L-Lysine + L-Histidine | cytoplasm | - | - | -
Metabolism (Formation/Degradation) of LysGluGlu | 2 H2O + Lysyl-Glutamyl-Glutamate ⇌ 2 L-Glutamate + L-Lysine | cytoplasm | - | - | -
Metabolism (Formation/Degradation) of ProGluLys | 2 H2O + Prolyl-Glutamatsyl-Lysine ⇌ L-Glutamate + L-Lysine + L-Proline | cytoplasm | - | - | -
Metabolism (Formation/Degradation) of SerGlyGlu | 2 H2O + Seryl-Glycyl-Glutamate ⇌ L-Glutamate + Glycine + L-Serine | cytoplasm | - | - | -
Metabolism (Formation/Degradation) of TrpGluGly | 2 H2O + Tryptophanyl-Glutamyl-Glycine ⇌ L-Glutamate + Glycine + L-Tryptophan | cytoplasm | - | - | -
Metabolism (Formation/Degradation) of TrpGluLeu | 2 H2O + Tryptophanyl-Glutamyl-Leucine ⇌ L-Glutamate + L-Leucine + L-Tryptophan | cytoplasm | - | - | -
Metabolism (Formation/Degradation) of TrpGluPro | 2 H2O + Tryptophanyl-Glutamyl-Proline ⇌ L-Glutamate + L-Tryptophan + L-Proline | cytoplasm | - | - | -
Metabolism (Formation/Degradation) of TrpGlutyr | 2 H2O + Tryptophanyl-Glutamyl-Tyrosine ⇌ L-Glutamate + L-Tyrosine + L-Tryptophan | cytoplasm | - | - | -
Metabolism (Formation/Degradation) of TrpThrGlu | 2 H2O + Tryptophanyl-Threonyl-Glutamate ⇌ L-Glutamate + L-Threonine + L-Tryptophan | cytoplasm | - | - | -
Metabolism (Formation/Degradation) of TyrGlu | H2O + Tyrosyl-Glutamate ⇌ L-Glutamate + L-Tyrosine | cytoplasm | - | - | -
Metabolism (Formation/Degradation) of GlytyrLys | 2 H2O + Glycyl-Tyrosyl-Lysine ⇌ Glycine + L-Lysine + L-Tyrosine | cytoplasm | - | - | -
Metabolism (Formation/Degradation) of GlyLysPhe | 2 H2O + Glycyl-Lysyl-Phenylalanine ⇌ Glycine + L-Lysine + L-Phenylalanine | cytoplasm | - | - | -
Metabolism (Formation/Degradation) of GlyValHis | 2 H2O + Glycyl-Valyl-Histidine ⇌ Glycine + L-Histidine + L-Valine | cytoplasm | - | - | -
Metabolism (Formation/Degradation) of HisGlyLys | 2 H2O + Histidyl-Lysyl-Lysine ⇌ Glycine + L-Lysine + L-Histidine | cytoplasm | - | - | -
Metabolism (Formation/Degradation) of TrpGlyVal | 2 H2O + Tryptophanyl-Glycyl-Valine ⇌ Glycine + L-Tryptophan + L-Valine | cytoplasm | - | - | -
Metabolism (Formation/Degradation) of IleTrptyr | 2 H2O + Isolecyl-Tryptophanyl-Tyrosine ⇌ L-Tyrosine + L-Isoleucine + L-Tryptophan | cytoplasm | - | - | -
Metabolism (Formation/Degradation) of HisLysIle | 2 H2O + Histidyl-Lysyl-Isoleucine ⇌ L-Lysine + L-Histidine + L-Isoleucine | cytoplasm | - | - | -
Metabolism (Formation/Degradation) of HisHisLys | 2 H2O + Histidyl-Histidyl-Lysine ⇌ L-Lysine + 2 L-Histidine | cytoplasm | - | - | -
Metabolism (Formation/Degradation) of HisLysThr | 2 H2O + Histidyl-Lysyl-Threonine ⇌ L-Threonine + L-Lysine + L-Histidine | cytoplasm | - | - | -
Metabolism (Formation/Degradation) of HisLysVal | 2 H2O + Histidyl-Lysyl-Valine ⇌ L-Lysine + L-Histidine + L-Valine | cytoplasm | - | - | -
Metabolism (Formation/Degradation) of HisMet | H2O + Histidyl-Methionine ⇌ L-Methionine + L-Histidine | cytoplasm | - | - | -
Metabolism (Formation/Degradation) of HisProLys | 2 H2O + Histidyl-Prolyl-Lysine ⇌ L-Lysine + L-Histidine + L-Proline | cytoplasm | - | - | -
Metabolism (Formation/Degradation) of MetHisLys | 2 H2O + Methionyl-Histidyl-Lysine ⇌ L-Lysine + L-Methionine + L-Histidine | cytoplasm | - | - | -
Metabolism (Formation/Degradation) of PheLeuHis | 2 H2O + Phenylalanyl-Leucyl-Histidine ⇌ L-Histidine + L-Leucine + L-Phenylalanine | cytoplasm | - | - | -
Metabolism (Formation/Degradation) of ProHis | H2O + Prolyl-Histidine ⇌ L-Histidine + L-Proline | cytoplasm | - | - | -
Metabolism (Formation/Degradation) of ProHistyr | 2 H2O + Prolyl-Histidyl-Tyrosine ⇌ H+ + L-Histidine + L-Tyrosine + L-Proline | cytoplasm | - | - | -
Metabolism (Formation/Degradation) of SerLysHis | 2 H2O + Seryl-Lysyl-Histidine ⇌ L-Serine + L-Lysine + L-Histidine | cytoplasm | - | - | -
Metabolism (Formation/Degradation) of SerTrpHis | 2 H2O + Seryl-Tryptophanyl-Histidine ⇌ L-Serine + L-Histidine + L-Tryptophan | cytoplasm | - | - | -
Metabolism (Formation/Degradation) of ThrHisHis | 2 H2O + Threonyl-Histidinyl-Histidine ⇌ L-Threonine + 2 L-Histidine | cytoplasm | - | - | -
Metabolism (Formation/Degradation) of TrpHisMet | 2 H2O + Tryptophanyl-Histidyl-Methionine ⇌ L-Methionine + L-Histidine + L-Tryptophan | cytoplasm | - | - | -
Metabolism (Formation/Degradation) of MetMetIle | 2 H2O + Methionyl-Methionyl-Isoleucine ⇌ 2 L-Methionine + L-Isoleucine | cytoplasm | - | - | -
Metabolism (Formation/Degradation) of IleProLys | 2 H2O + Isolecyl-Prolyl-Lysine ⇌ L-Lysine + L-Isoleucine + L-Proline | cytoplasm | - | - | -
Metabolism (Formation/Degradation) of LysPheIle | 2 H2O + Lysyl-Phenylalanyl-Isoleucine ⇌ L-Lysine + L-Isoleucine + L-Phenylalanine | cytoplasm | - | - | -
Metabolism (Formation/Degradation) of LystyrIle | 2 H2O + Lysyl-Tyrosyl-Isoleucine ⇌ L-Lysine + L-Tyrosine + L-Isoleucine | cytoplasm | - | - | -
Metabolism (Formation/Degradation) of TrpIleLys | 2 H2O + Tryptophanyl-Isoleucyl-Lysine ⇌ L-Lysine + L-Isoleucine + L-Tryptophan | cytoplasm | - | - | -
Metabolism (Formation/Degradation) of TrpIleTrp | 2 H2O + Tryptophanyl-Isoleucyl-Tryptophan ⇌ L-Isoleucine + 2 L-Tryptophan | cytoplasm | - | - | -
Metabolism (Formation/Degradation) of TrpThrIle | 2 H2O + Tryptophanyl-Threonyl-Isoleucine ⇌ L-Threonine + L-Isoleucine + L-Tryptophan | cytoplasm | - | - | -
Metabolism (Formation/Degradation) of PhePheThr | 2 H2O + Phenylalanyl-Phenylalaninyl-Threonine ⇌ L-Threonine + 2 L-Phenylalanine | cytoplasm | - | - | -
Metabolism (Formation/Degradation) of LysValPhe | 2 H2O + Lysyl-Valyl-Phenylalanine ⇌ L-Lysine + L-Phenylalanine + L-Valine | cytoplasm | - | - | -
Metabolism (Formation/Degradation) of LysLysLys | 2 H2O + Lysyl-Lysyl-Lysine ⇌ 3 L-Lysine | cytoplasm | - | - | -
Metabolism (Formation/Degradation) of LysValTrp | 2 H2O + Lysyl-Valyl-Tryptophan ⇌ L-Lysine + L-Tryptophan + L-Valine | cytoplasm | - | - | -
Metabolism (Formation/Degradation) of PheLysPro | 2 H2O + Phenylalanyl-Lysyl-Proline ⇌ L-Lysine + L-Phenylalanine + L-Proline | cytoplasm | - | - | -
Metabolism (Formation/Degradation) of PheThrLys | 2 H2O + Phenylalanyl-Threonyl-Lysine ⇌ L-Threonine + L-Lysine + L-Phenylalanine | cytoplasm | - | - | -
Metabolism (Formation/Degradation) of PhetyrLys | 2 H2O + Phenylalanyl-Tyrosinyl-Lysine ⇌ L-Lysine + L-Tyrosine + L-Phenylalanine | cytoplasm | - | - | -
Metabolism (Formation/Degradation) of ProLysPro | 2 H2O + Prolyl-Lysyl-Proline ⇌ L-Lysine + 2 L-Proline | cytoplasm | - | - | -
Metabolism (Formation/Degradation) of ProTrpLys | 2 H2O + Prolyl-Tryptophanyl-Lysine ⇌ L-Lysine + L-Tryptophan + L-Proline | cytoplasm | - | - | -
Metabolism (Formation/Degradation) of SerPheLys | 2 H2O + Seryl-Phenylalanyl-Lysine ⇌ L-Serine + L-Lysine + L-Phenylalanine | cytoplasm | - | - | -
Metabolism (Formation/Degradation) of TrpLys | H2O + Tryptophanyl-Lysine ⇌ L-Lysine + L-Tryptophan | cytoplasm | - | - | -
Metabolism (Formation/Degradation) of ValLystyr | 2 H2O + Valyl-Lysyl-Tyrosine ⇌ L-Lysine + L-Tyrosine + L-Valine | cytoplasm | - | - | -
Metabolism (Formation/Degradation) of Leutyrtyr | 2 H2O + Leucyl-Tyrosyl-Tyrosine ⇌ 2 L-Tyrosine + L-Leucine | cytoplasm | - | - | -
Metabolism (Formation/Degradation) of LeuLeuTrp | 2 H2O + Leucyl-Leucyl-Tryptophan ⇌ 2 L-Leucine + L-Tryptophan | cytoplasm | - | - | -
Metabolism (Formation/Degradation) of LeuPro | H2O + Leucyl-Proline ⇌ L-Leucine + L-Proline | cytoplasm | - | - | -
Metabolism (Formation/Degradation) of LeuSerTrp | 2 H2O + Leucyl-Seryl-Tryptophan ⇌ L-Serine + L-Leucine + L-Tryptophan | cytoplasm | - | - | -
Metabolism (Formation/Degradation) of LeuTrp | H2O + Leucyl-Tryptophan ⇌ L-Leucine + L-Tryptophan | cytoplasm | - | - | -
Metabolism (Formation/Degradation) of LeuVal | H2O + Leucyl-Valine ⇌ L-Leucine + L-Valine | cytoplasm | - | - | -
Metabolism (Formation/Degradation) of PheLeu | H2O + Phenylalanyl-Leucine ⇌ L-Leucine + L-Phenylalanine | cytoplasm | - | - | -
Metabolism (Formation/Degradation) of PheTrpLeu | 2 H2O + Phenylalanyl-Tryptophanyl-Leucine ⇌ L-Leucine + L-Tryptophan + L-Phenylalanine | cytoplasm | - | - | -
Metabolism (Formation/Degradation) of TrpLeuVal | 2 H2O + Tryptophanyl-Leucyl-Valine ⇌ L-Leucine + L-Tryptophan + L-Valine | cytoplasm | - | - | -
Metabolism (Formation/Degradation) of TrpProLeu | 2 H2O + Tryptophanyl-Prolyl-Leucine ⇌ L-Leucine + L-Tryptophan + L-Proline | cytoplasm | - | - | -
Metabolism (Formation/Degradation) of ValLeuPhe | 2 H2O + Valyl-Leucyl-Phenylalanine ⇌ L-Leucine + L-Phenylalanine + L-Valine | cytoplasm | - | - | -
Metabolism (Formation/Degradation) of MetTrpPhe | 2 H2O + Methionyl-Tryptophanyl-Phenylalanine ⇌ L-Methionine + L-Tryptophan + L-Phenylalanine | cytoplasm | - | - | -
Metabolism (Formation/Degradation) of ThrtyrMet | 2 H2O + Threonyl-Tyrosyl-Methionine ⇌ L-Threonine + L-Methionine + L-Tyrosine | cytoplasm | - | - | -
Metabolism (Formation/Degradation) of TrpMetVal | 2 H2O + Tryptophanyl-Methionyl-Valine ⇌ L-Methionine + L-Tryptophan + L-Valine | cytoplasm | - | - | -
Metabolism (Formation/Degradation) of TyrValMet | 2 H2O + Tyrosyl-Valyl-Methionine ⇌ L-Methionine + L-Tyrosine + L-Valine | cytoplasm | - | - | -
Metabolism (Formation/Degradation) of Phetyr | H2O + Phenylalanyl-Tyrosine ⇌ L-Tyrosine + L-Phenylalanine | cytoplasm | - | - | -
Metabolism (Formation/Degradation) of PhePhe | H2O + Phenylalanyl-Phenylalanine ⇌ 2 L-Phenylalanine | cytoplasm | - | - | -
Metabolism (Formation/Degradation) of PheSerTrp | 2 H2O + Phenylalanyl-Seryl-Tryptophan ⇌ L-Serine + L-Tryptophan + L-Phenylalanine | cytoplasm | - | - | -
Metabolism (Formation/Degradation) of ProPhe | H2O + Prolyl-Phenylalanine ⇌ L-Phenylalanine + L-Proline | cytoplasm | - | - | -
Metabolism (Formation/Degradation) of TrpPhe | H2O + Tryptophanyl-Phenylalanine ⇌ L-Tryptophan + L-Phenylalanine | cytoplasm | - | - | -
Metabolism (Formation/Degradation) of TyrPhetyr | 2 H2O + Tyrosyl-Phenylalanyl-Tyrosine ⇌ 2 L-Tyrosine + L-Phenylalanine | cytoplasm | - | - | -
Metabolism (Formation/Degradation) of TyrTrpPhe | 2 H2O + Tyrosyl-Tryptophanyl-Phenylalanine ⇌ L-Tyrosine + L-Tryptophan + L-Phenylalanine | cytoplasm | - | - | -
Metabolism (Formation/Degradation) of ValTrpPhe | 2 H2O + Valyl-Tryptophanyl-Phenylalanine ⇌ L-Tryptophan + L-Phenylalanine + L-Valine | cytoplasm | - | - | -
Metabolism (Formation/Degradation) of ProTrpThr | 2 H2O + Prolyl-Tryptophanyl-Threonine ⇌ L-Threonine + L-Tryptophan + L-Proline | cytoplasm | - | - | -
Metabolism (Formation/Degradation) of ProProPro | 2 H2O + Prolyl-Prolyl-Proline ⇌ 3 L-Proline | cytoplasm | - | - | -
Metabolism (Formation/Degradation) of TrpProVal | 2 H2O + Tryptophanyl-Prolyl-Valine ⇌ L-Tryptophan + L-Proline + L-Valine | cytoplasm | - | - | -
Metabolism (Formation/Degradation) of ValProTrp | 2 H2O + Valyl-Prolyl-Tryptophan ⇌ L-Tryptophan + L-Proline + L-Valine | cytoplasm | - | - | -
Metabolism (Formation/Degradation) of TrpGlyLeu | L-Tryptophan + Glycylleucine ⇌ H2O + Tryptophanyl-Glycyl-Leucine | cytoplasm | - | - | -
Metabolism (Formation/Degradation) of TrpGlyPhe | L-Tryptophan + Glycyl-Phenylalanine ⇌ H2O + Tryptophanyl-Glycyl-Phenylalanine | cytoplasm | - | - | -
Metabolism (Formation/Degradation) of TrpProGly | L-Tryptophan + L-Prolinylglycine ⇌ H2O + H+ + Tryptophanyl-Prolyl-Glycine | cytoplasm | - | - | -
Metabolism (Formation/Degradation) of TrpSertyr | 2 H2O + Tryptophanyl-Seryl-Tyrosine ⇌ L-Serine + L-Tyrosine + L-Tryptophan | cytoplasm | - | - | -
Metabolism (Formation/Degradation) of TrpThrtyr | 2 H2O + Tryptophanyl-Threonyl-Tyrosine ⇌ L-Threonine + L-Tyrosine + L-Tryptophan | cytoplasm | - | - | -
Metabolism (Formation/Degradation) of TyrThr | H2O + Tyrosyl-Threonine ⇌ L-Threonine + L-Tyrosine | cytoplasm | - | - | -
Metabolism (Formation/Degradation) of Trptyrtyr | 2 H2O + Tryptophanyl-Tyrosyl-Tyrosine ⇌ 2 L-Tyrosine + L-Tryptophan | cytoplasm | - | - | -
Metabolism (Formation/Degradation) of ValTrpVal | 2 H2O + Valyl-Tryptophanyl-Valine ⇌ L-Tryptophan + 2 L-Valine | cytoplasm | - | - | -
Metabolism (Formation/Degradation) of ValVal | H2O + Valyl-Valine ⇌ 2 L-Valine | cytoplasm | - | - | -
Metabolism (Formation/Degradation) of Tyrtyr | H2O + Tyrosyl-Tyrosine ⇌ 2 L-Tyrosine | cytoplasm | - | - | -

Subsystem: Peptide metabolism